Isopentenyl diphosphate biosynthesis via mevalonate pathway in Amblyomma triste

Class: Isoprenoid biosynthesis. Proteins placed by automatic annotation (unreviewed entries).

Other members. Genes: A0A023GI79
